AGORA2 Spiroplasma culicicola AES 1: Glycolysis/gluconeogenesis
Organism: Spiroplasma culicicola AES 1
25 reactions and 25 genes.

- Water + Salicin 6-phosphate -> 2-(Hydroxymethyl)phenol + D-Glucose 6-phosphate in the cytosol. 6-phospho-beta-glucosidase (EC 3.2.1.86), encoded by SCULI_RS03430 or SCULI_RS01285 or SCULI_RS03145 or SCULI_RS02130 or SCULI_RS05630 or SCULI_RS03140 or SCULI_RS04245. MetaNetX MNXR68225.
- D-Glucose 6-phosphate <-> beta-D-glucose 6-phosphate in the cytosol. alpha-D-Glucose 6-phosphate ketol-isomerase (EC 5.3.1.9), encoded by SCULI_RS04095. MetaNetX MNXR69084.
- beta-D-glucose 6-phosphate <-> D-Fructose 6-phosphate in the cytosol. beta-D-Glucose 6-phosphate ketol-isomerase (EC 5.3.1.9), encoded by SCULI_RS04095. MetaNetX MNXR82946.
- ATP + D-Fructose 6-phosphate -> ADP + D-Fructose 1,6-bisphosphate + proton in the cytosol. Phosphofructokinase (EC 2.7.1.11), encoded by SCULI_RS01240. MetaNetX MNXR102507.
- D-Fructose 1,6-bisphosphate <-> Dihydroxyacetone phosphate + Glyceraldehyde 3-phosphate in the cytosol. Fructose-Bisphosphate Aldolase (EC 4.1.2.13), encoded by SCULI_RS05275 or SCULI_RS03455. Rhea 14732; KEGG R01068; MetaNetX MNXR99459.
- Dihydroxyacetone phosphate <-> Glyceraldehyde 3-phosphate in the cytosol. Triose-Phosphate Isomerase (EC 5.3.1.1), encoded by SCULI_RS01055. KEGG R01015; MetaNetX MNXR104918.
- Glyceraldehyde 3-phosphate + Water + Nicotinamide adenine dinucleotide phosphate -> 3-Phospho-D-glycerate + 2 proton + Nicotinamide adenine dinucleotide phosphate - reduced in the cytosol. glyceraldehyde-3-phosphate dehydrogenase (NADP+) irreversible, encoded by SCULI_RS04075.
- 3-Phospho-D-glycerate + ATP <-> 3-Phospho-D-glyceroyl phosphate + ADP in the cytosol. Phosphoglycerate Kinase (EC 2.7.2.3), encoded by SCULI_RS04435. Rhea 14804; KEGG R01512; MetaNetX MNXR102538.
- Glyceraldehyde 3-phosphate + Nicotinamide adenine dinucleotide + hydrogenphosphate <-> 3-Phospho-D-glyceroyl phosphate + proton + Nicotinamide adenine dinucleotide - reduced in the cytosol. Glyceraldehyde-3-Phosphate Dehydrogenase (EC 1.2.1.12, 1.2.1.59), encoded by SCULI_RS04445. Rhea 10303; KEGG R01061; MetaNetX MNXR100040.
- D-Glycerate 2-phosphate <-> 3-Phospho-D-glycerate in the cytosol. Phosphoglycerate Mutase (EC 5.4.2.1, 5.4.2.11, 5.4.2.12), encoded by SCULI_RS01065. Rhea 15904; KEGG R01518; MetaNetX MNXR102547.
- D-Fructose 1,6-bisphosphate + Water -> D-Fructose 6-phosphate + hydrogenphosphate in the cytosol. Fructose-Bisphosphatase (EC 3.1.3.11), encoded by SCULI_RS01620. MetaNetX MNXR99465.
- D-Glucose 6-phosphate <-> D-Fructose 6-phosphate in the cytosol. Glucose-6-Phosphate Isomerase (EC 5.3.1.9), encoded by SCULI_RS04095. MetaNetX MNXR102535.
- Water + Salicin 6-phosphate -> 2-(Hydroxymethyl)phenol + beta-D-glucose 6-phosphate in the cytosol. Salicin 6 phosphate glucohydrolase (EC 3.2.1.86), encoded by SCULI_RS01285 or SCULI_RS03145 or SCULI_RS02130 or SCULI_RS03430 or SCULI_RS03140 or SCULI_RS04245 or SCULI_RS05630. MetaNetX MNXR54928.
- Arbutin 6-phosphate + Water -> D-Glucose 6-phosphate + Hydroquinone in the cytosol. Arbutin 6-phosphate glucohydrolase (EC 3.2.1.86), encoded by SCULI_RS05630 or SCULI_RS03140 or SCULI_RS04245 or SCULI_RS03430 or SCULI_RS03145 or SCULI_RS02130 or SCULI_RS01285. MetaNetX MNXR80352.
- Arbutin 6-phosphate + Water -> beta-D-glucose 6-phosphate + Hydroquinone in the cytosol. Arbutin 6-phosphate glucohydrolase (EC 3.2.1.86), encoded by SCULI_RS03140 or SCULI_RS04245 or SCULI_RS05630 or SCULI_RS02130 or SCULI_RS03145 or SCULI_RS01285 or SCULI_RS03430. MetaNetX MNXR79708.
- 6-Phospho-beta-D-glucosyl-(1,4)-D-glucose + Water -> D-Glucose 6-phosphate + D-glucose in the cytosol. 6-phospho-beta-glucosidase (EC 3.2.1.86), encoded by SCULI_RS03430 or SCULI_RS01285 or SCULI_RS03145 or SCULI_RS02130 or SCULI_RS05630 or SCULI_RS04245 or SCULI_RS03140. MetaNetX MNXR93692.
- ATP + D-glucose -> ADP + D-Glucose 6-phosphate + proton in the cytosol. Hexokinase (D-Glucose:ATP) (EC 2.7.1.1, 2.7.1.2), encoded by SCULI_RS02355. Rhea 17828; KEGG R00299; MetaNetX MNXR100612.
- D-Glycerate 2-phosphate <-> Water + Phosphoenolpyruvate in the cytosol. Enolase (EC 4.2.1.11), encoded by SCULI_RS01215. Rhea 10167; KEGG R00658; MetaNetX MNXR97932.
- ADP + proton + Phosphoenolpyruvate -> ATP + Pyruvate in the cytosol. Pyruvate Kinase (EC 2.7.1.40), encoded by SCULI_RS01250 or SCULI_RS01245. Rhea 18160; KEGG R00200; MetaNetX MNXR103371.
- L-lactate + Nicotinamide adenine dinucleotide <-> proton + Nicotinamide adenine dinucleotide - reduced + Pyruvate in the cytosol. L-Lactate Dehydrogenase (EC 1.1.1.27), encoded by SCULI_RS00450. Rhea 23447; KEGG R00703; MetaNetX MNXR101040.
- ATP + D-Fructose 1-phosphate -> ADP + D-Fructose 1,6-bisphosphate + proton in the cytosol. fructose-1-phosphate kinase (EC 2.7.1.56), encoded by SCULI_RS02500 and unknown gene. MetaNetX MNXR2301.
- ATP + beta D-glucose -> ADP + beta-D-glucose 6-phosphate + proton in the cytosol. ATPD-glucose 6-phosphotransferase (EC 2.7.1.1), encoded by SCULI_RS02355. MetaNetX MNXR5673.
- S-Acetyldihydrolipoamide + Coenzyme A <-> Acetyl-CoA + dihydrolipoamide in the cytosol. pyruvate dehydrogenase (dihydrolipoamide) reversible (EC 2.3.1.12), encoded by SCULI_RS05055. MetaNetX MNXR55828.
- dihydrolipoamide + Nicotinamide adenine dinucleotide -> proton + lipoamide + Nicotinamide adenine dinucleotide - reduced in the cytosol. pyruvate dehydrogenase (dihydrolipoamide dehydrogenase) (EC 1.8.1.4), encoded by SCULI_RS05050. MetaNetX MNXR55548.
- ATP + D-Tagatose 6-phosphate -> ADP + proton + D-Tagatose 1,6-biphosphate in the cytosol. Phosphofructokinase (EC 2.7.1.11), encoded by (SCULI_RS02500 and unknown gene) or SCULI_RS01240. MetaNetX MNXR4173.

Genes: SCULI_RS03430, SCULI_RS01285, SCULI_RS03145, SCULI_RS02130, SCULI_RS05630, SCULI_RS03140, SCULI_RS04245, SCULI_RS04075, SCULI_RS01215, SCULI_RS05275, SCULI_RS03455, SCULI_RS01620, SCULI_RS02500, SCULI_RS04095, SCULI_RS04445, SCULI_RS02355, SCULI_RS00450, SCULI_RS05055, SCULI_RS05050, SCULI_RS01240, SCULI_RS04435, SCULI_RS01065, SCULI_RS01250, SCULI_RS01245, SCULI_RS01055